Purine nucleotide biosynthesis in Buttiauxella agrestis ATCC 33320

Class: Purine metabolism. Proteins placed by automatic annotation (unreviewed entries).

Other members. Genes: purR (GBAG_2152, A0A085GCC7)
